L-serine biosynthesis in Advenella kashmirensis WT001

Class: Amino-acid biosynthesis. Proteins placed by automatic annotation (unreviewed entries).

Sub-pathway: L-serine from 3-phospho-D-glycerate
Step 1 of 3: phosphoglycerate dehydrogenase (EC 1.1.1.95); 2-oxoglutarate reductase (EC 1.1.1.399). Genes: TKWG_25125 (I3UHT2)
  (2R)-3-phosphoglycerate + NAD(+) = 3-phosphooxypyruvate + NADH + H(+) [RHEA:12641]
  (R)-2-hydroxyglutarate + NAD(+) = 2-oxoglutarate + NADH + H(+) [RHEA:49612]
Step 2 of 3: phosphoserine transaminase (EC 2.6.1.52). Genes: serC (TKWG_10560, I3UBI2)
  O-phospho-L-serine + 2-oxoglutarate = 3-phosphooxypyruvate + L-glutamate [RHEA:14329]
  4-(phosphooxy)-L-threonine + 2-oxoglutarate = (R)-3-hydroxy-2-oxo-4-phosphooxybutanoate + L-glutamate [RHEA:16573]
Step 3 of 3: phosphoserine phosphatase (EC 3.1.3.3). Genes: TKWG_09490 (I3UB30)
  O-phospho-D-serine + H2O = D-serine + phosphate [RHEA:24873]
  O-phospho-L-serine + H2O = L-serine + phosphate [RHEA:21208]
